# Starch and sucrose metabolism - Methylosinus sp. C49
KEGG pathway mecq00500
Organism: Methylosinus sp. C49 (Prokaryotes > Bacteria > Alphaproteobacteria > Methylosinus)
Genes are placed on KEGG's reference pathway by orthology. The organism may not use every step.
Class: Metabolism > Carbohydrate metabolism

## Reactions
  D-Glucose 1-phosphate => UDP-glucose. UTP + D-Glucose 1-phosphate <=> Diphosphate + UDP-glucose (R00289, EC 2.7.7.9). Catalysed by UTP--glucose-1-phosphate uridylyltransferase: exoN (MSC49_21650).
  D-Glucose 1-phosphate <=> D-Glucose 6-phosphate (R08639, EC 5.4.2.2). Catalysed by phosphomannomutase / phosphoglucomutase: MSC49_26260.
  D-Glucose 1-phosphate => CDP-glucose. CTP + D-Glucose 1-phosphate <=> Diphosphate + CDP-glucose (R00956, EC 2.7.7.33). Catalysed by glucose-1-phosphate cytidylyltransferase: ddhA (MSC49_14680).
  D-Glucose 6-phosphate <=> D-Fructose 6-phosphate (R00771, EC 5.3.1.9). Catalysed by glucose-6-phosphate isomerase: pgi (MSC49_20740).
  UDP-glucose + D-Glucose 6-phosphate => alpha,alpha'-Trehalose 6-phosphate. UDP-glucose + alpha-D-Glucose 6-phosphate <=> UDP + alpha,alpha'-Trehalose 6-phosphate (R02737, EC 2.4.1.15). Catalysed by trehalose 6-phosphate synthase: otsA (MSC49_08850).
  alpha,alpha'-Trehalose 6-phosphate => alpha,alpha-Trehalose. alpha,alpha'-Trehalose 6-phosphate + H2O <=> alpha,alpha-Trehalose + Orthophosphate (R02778, EC 3.1.3.12). Catalysed by trehalose 6-phosphate phosphatase: otsB (MSC49_08830).
  Starch => D-Glucose. Starch + H2O <=> D-Glucose + Starch (R01790, EC 3.2.1.3). Catalysed by glucoamylase: MSC49_41870.
  Dextrin => D-Glucose. Dextrin + H2O <=> D-Glucose + Dextrin (R01791, EC 3.2.1.3). Catalysed by glucoamylase: MSC49_41870.
  D-Fructose => D-Fructose 6-phosphate. ATP + D-Fructose <=> ADP + D-Fructose 6-phosphate (R00760, EC 2.7.1.4). Catalysed by fructokinase: MSC49_33540.
  UDP-glucose => Cellulose. UDP-glucose + Cellulose <=> UDP + Cellulose (R02889, EC 2.4.1.12). Catalysed by cellulose synthase (UDP-forming): MSC49_07780.
